Target: Siral2
Organism: Rattus norvegicus (translated from human by orthology)
Identifier: F7FDN4

Regulation collected from pathway and interaction resources:
- Binding partners, no direction known: A0A8I6G8N1 [HuRI, IntAct; PMID 25416956, 32296183]; Atox1 [HuRI, InnateDB, IntAct; PMID 25416956, 32296183]; Fam118b [HuRI, IntAct; PMID 25416956, 32296183]; Siral2 [HuRI, IntAct; PMID 25416956, 32296183]; Wdr4 [HuRI, IntAct; PMID 25416956, 31515488, 32296183]